Organism: Allium sativum
Source: MapMan bin assignment (PLAZA 5.0)

Genes assigned to this bin (9):
Asa0G01837, Asa0G01838, Asa1G04282, Asa5G01083, Asa5G01084, Asa5G01086, Asa6G05414, Asa7G04091, Asa7G04092

MapMan bin: Carbohydrate metabolism > sucrose metabolism > biosynthesis > sucrose-phosphate phosphatase
Identifier: 3.1.2.8
Parent bin: Carbohydrate metabolism > sucrose metabolism > biosynthesis
